A KEGG organism pathway
Organism: Corallococcus coralloides (Prokaryotes > Bacteria > Myxococcota > Corallococcus)
Genes are placed on KEGG's reference pathway by orthology. The organism may not use every step.

Reaction sequence 1
Step 1: UDP-glucose => UDP-glucuronate. UDP-glucose + H2O + 2 NAD+ <=> UDP-glucuronate + 2 NADH + 2 H+ (R00286, EC 1.1.1.22). Catalysed by UDPglucose 6-dehydrogenase: rkpK (COCOR_00988), udg (COCOR_01693).
Step 2: UDP-glucuronate <=> UDP-D-galacturonate (R01385, EC 5.1.3.6). Catalysed by UDP-glucuronate 4-epimerase: galE3 (COCOR_03939).

Further reactions
D-Glucuronolactone <=> D-Glucarate. D-Glucuronolactone + NAD+ + 2 H2O <=> D-Glucarate + NADH + H+ (R02957, EC 1.2.1.3). Catalysed by aldehyde dehydrogenase (NAD+): alkH (COCOR_00535), alkH1 (COCOR_00536), ywdH (COCOR_02167), dhaS (COCOR_06121).
2,5-Dioxopentanoate <=> 2-Oxoglutarate. 2,5-Dioxopentanoate + NADP+ + H2O <=> 2-Oxoglutarate + NADPH + H+ (R00264, EC 1.2.1.3). Catalysed by aldehyde dehydrogenase (NAD+): alkH, alkH1, ywdH, dhaS.

The pathway described above: Ascorbate and aldarate metabolism - Corallococcus coralloides
KEGG pathway ccx00053
Class: Metabolism > Carbohydrate metabolism

Modules complete in this genome
UDP-GlcA/GalA biosynthesis, UDP-Glc => UDP-GlcA => UDP-GalA (M00999)
